Trehalose biosynthesis in Halohasta litchfieldiae

Class: Glycan biosynthesis. Proteins placed by automatic annotation (unreviewed entries).

Member: trehalose-phosphatase (EC 3.1.3.12). Genes: SAMN05444271_11510 (A0A1H6V524)
  alpha,alpha-trehalose 6-phosphate + H2O = alpha,alpha-trehalose + phosphate [RHEA:23420]
